One subsystem of EMBL GEMs Sphingomonas changbaiensis NBRC 104936, a genome-scale metabolic model of Sphingomonas changbaiensis NBRC 104936: 13 reactions and 24 genes.
The model file names no subsystems; reactions are grouped by the subsystem or pathway that their identifiers have in BiGG, VMH, KEGG or MetaCyc, so a group may be only a fragment of its pathway.

1. Alanyl aminopeptidase (cys-gly), EC 3.4.13.18
   Cys-Gly + H2O => L-Cysteine + Glycine  (cytosol)
   Genes: WP_046347022.1 or WP_046347091.1 or WP_046347245.1 or WP_046347406.1 or WP_046348073.1

2. Cysteine synthase  Thiosulfate, EC 2.5.1.47, 2.5.1.49, 4.2.99.8
   O-Acetyl-L-serine + Reduced thioredoxin + Thiosulfate <=> Acetate + L-Cysteine + H+ + Sulfite + Oxidized thioredoxin  (cytosol)
   Genes: WP_046348382.1

3. Cysteine Desulfhydrase, EC 4.4.1.8
   L-Cysteine + H2O => Hydrogen sulfide + Ammonium + Pyruvate  (cytosol)
   Genes: WP_046347026.1 or WP_084689564.1

4. Cysteine synthase, EC 2.5.1.65
   O-Acetyl-L-serine + Hydrogen sulfide => Acetate + L-Cysteine + H+  (cytosol)
   Genes: WP_046348303.1 or WP_046348382.1

5. Cysteine desulfurase
   L-Cysteine => L-Alanine + Sulfur  (cytosol)
   Genes: WP_046347245.1

6. Cysteine synthase, EC 2.5.1.47, 2.5.1.65
   O-Acetyl-L-serine + Hydrogen sulfide => Acetate + L-Cysteine  (cytosol)
   Genes: WP_046348382.1

7. Sulfate adenyltransferase, EC 2.7.7.4
   ATP + GTP + H2O + Sulfate => Adenosine 5'-phosphosulfate + GDP + Phosphate + Diphosphate  (cytosol)
   Genes: WP_046347131.1 or (WP_046348066.1 and WP_046348937.1) or (WP_046348562.1 and WP_046348937.1) or (WP_046348645.1 and WP_046348937.1) or (WP_046348937.1 and WP_046348938.1)

8. Adenylyl-sulfate kinase, EC 2.7.1.25
   Adenosine 5'-phosphosulfate + ATP => ADP + H+ + 3'-Phosphoadenylyl sulfate  (cytosol)
   Genes: WP_084689416.1

9. Phosphoadenylyl-sulfate reductase (thioredoxin), EC 1.8.4.8
   3'-Phosphoadenylyl sulfate + Reduced thioredoxin => 2 H+ + Adenosine 3',5'-bisphosphate + Sulfite + Oxidized thioredoxin  (cytosol)
   Genes: WP_046347703.1 or WP_046347987.1 or (WP_046347703.1 and WP_046347987.1)

10. 3',5'-bisphosphate nucleotidase, EC 3.1.3.7
   H2O + Adenosine 3',5'-bisphosphate => AMP + Phosphate  (cytosol)
   Genes: WP_046347107.1 or WP_046347197.1

11. Phosphoadenylyl-sulfate reductase (glutaredoxin), EC 1.8.4.8
   Glutaredoxin (reduced) + 3'-Phosphoadenylyl sulfate => Glutaredoxin (oxidized) + 2 H+ + Adenosine 3',5'-bisphosphate + Sulfite  (cytosol)
   Genes: WP_046346915.1 or WP_046346944.1 or (WP_046346915.1 and WP_046347987.1) or (WP_046346944.1 and WP_046347987.1)

12. Serine O-acetyltransferase, EC 2.3.1.30
   Acetyl-CoA + L-Serine <=> O-Acetyl-L-serine + CoA  (cytosol)
   Genes: WP_046348088.1

13. O-acetyl-L-serine sulfhydrylase, EC 2.5.1.47
   O-Acetyl-L-serine + Thiosulfate => Acetate + S-Sulfo-L-cysteine  (cytosol)
   Genes: WP_046348382.1 or WP_046349300.1

Subsystem: Cysteine Metabolism